# Valine, leucine and isoleucine degradation - Culex pipiens pallens (northern house mosquito)
KEGG pathway cpii00280
Organism: Culex pipiens pallens (northern house mosquito) (Eukaryotes > Animals > Insects > Diptera)
Genes are placed on KEGG's reference pathway by orthology. The organism may not use every step.
Class: Metabolism > Amino acid metabolism

Leucine degradation, leucine => acetoacetate + acetyl-CoA (module M00036, partly present):
(1) L-Leucine <=> 4-Methyl-2-oxopentanoate. L-Leucine + 2-Oxoglutarate <=> 4-Methyl-2-oxopentanoate + L-Glutamate (R01090, EC 2.6.1.42). Catalysed by branched-chain amino acid aminotransferase: Bcat (120413339).
(2) 4-Methyl-2-oxopentanoate + Enzyme N6-(lipoyl)lysine => [Dihydrolipoyllysine-residue (2-methylpropanoyl)transferase] S-(3-methylbutanoyl)dihydrolipoyllysine. 4-Methyl-2-oxopentanoate + Thiamin diphosphate <=> 3-Methyl-1-hydroxybutyl-ThPP + CO2 (R07601, EC 1.2.4.4). Catalysed by 2-oxoisovalerate dehydrogenase E1 component subunit alpha: BckdhA (120413663); 2-oxoisovalerate dehydrogenase E1 component subunit beta: BckdhB (120417414). Then: 3-Methyl-1-hydroxybutyl-ThPP + Enzyme N6-(lipoyl)lysine <=> [Dihydrolipoyllysine-residue (2-methylpropanoyl)transferase] S-(3-methylbutanoyl)dihydrolipoyllysine + Thiamin diphosphate (R07602, EC 1.2.4.4). Catalysed by 2-oxoisovalerate dehydrogenase E1 component subunit alpha: BckdhA; 2-oxoisovalerate dehydrogenase E1 component subunit beta: BckdhB.
(3) [Dihydrolipoyllysine-residue (2-methylpropanoyl)transferase] S-(3-methylbutanoyl)dihydrolipoyllysine => 3-Methylbutanoyl-CoA + Enzyme N6-(dihydrolipoyl)lysine. Reaction R04097. No gene is listed for this step.
(4) Enzyme N6-(dihydrolipoyl)lysine => Enzyme N6-(lipoyl)lysine. Enzyme N6-(dihydrolipoyl)lysine + NAD+ <=> Enzyme N6-(lipoyl)lysine + NADH + H+ (R07618, EC 1.8.1.4). Catalysed by dihydrolipoyl dehydrogenase: 120416989.
(5) From the product of step 3: 3-Methylbutanoyl-CoA => 3-Methylcrotonyl-CoA. 3-Methylbutanoyl-CoA + FAD <=> 3-Methylcrotonyl-CoA + FADH2 (R04095, EC 1.3.8.4, 1.3.8.7). Catalysed by acyl-CoA dehydrogenase: Mcad (120418023); isovaleryl-CoA dehydrogenase: 120415802.
(6) 3-Methylcrotonyl-CoA => 3-Methylglutaconyl-CoA. ATP + 3-Methylcrotonyl-CoA + HCO3- <=> ADP + Orthophosphate + 3-Methylglutaconyl-CoA (R04138, EC 6.4.1.4). Catalysed by 3-methylcrotonyl-CoA carboxylase alpha subunit: Mccc1 (120425338); 3-methylcrotonyl-CoA carboxylase beta subunit: Mccc2 (120426577).
(7) 3-Methylglutaconyl-CoA <=> (S)-3-Hydroxy-3-methylglutaryl-CoA. (S)-3-Hydroxy-3-methylglutaryl-CoA <=> 3-Methylglutaconyl-CoA + H2O (R02085, EC 4.2.1.18). Catalysed by methylglutaconyl-CoA hydratase: 120412333.
(8) (S)-3-Hydroxy-3-methylglutaryl-CoA => Acetoacetate. (S)-3-Hydroxy-3-methylglutaryl-CoA <=> Acetyl-CoA + Acetoacetate (R01360, EC 4.1.3.4). Catalysed by hydroxymethylglutaryl-CoA lyase: 120416775.

Further reactions:
  3-Methyl-2-oxobutanoic acid + Thiamin diphosphate => 2-Methyl-1-hydroxypropyl-ThPP. 3-Methyl-2-oxobutanoic acid + Thiamin diphosphate <=> 2-Methyl-1-hydroxypropyl-ThPP + CO2 (R07599, EC 1.2.4.4). Catalysed by 2-oxoisovalerate dehydrogenase E1 component subunit alpha: BckdhA; 2-oxoisovalerate dehydrogenase E1 component subunit beta: BckdhB.
  2-Methyl-1-hydroxypropyl-ThPP + Enzyme N6-(lipoyl)lysine <=> [Dihydrolipoyllysine-residue (2-methylpropanoyl)transferase] S-(2-methylpropanoyl)dihydrolipoyllysine + Thiamin diphosphate (R07600, EC 1.2.4.4). Catalysed by 2-oxoisovalerate dehydrogenase E1 component subunit alpha: BckdhA; 2-oxoisovalerate dehydrogenase E1 component subunit beta: BckdhB.
  (S)-3-Methyl-2-oxopentanoic acid + Thiamin diphosphate => 2-Methyl-1-hydroxybutyl-ThPP. (S)-3-Methyl-2-oxopentanoic acid + Thiamin diphosphate <=> 2-Methyl-1-hydroxybutyl-ThPP + CO2 (R07603, EC 1.2.4.4). Catalysed by 2-oxoisovalerate dehydrogenase E1 component subunit alpha: BckdhA; 2-oxoisovalerate dehydrogenase E1 component subunit beta: BckdhB.
  Enzyme N6-(lipoyl)lysine + 2-Methyl-1-hydroxybutyl-ThPP => [Dihydrolipoyllysine-residue (2-methylpropanoyl)transferase] S-(2-methylbutanoyl)dihydrolipoyllysine + Thiamin diphosphate. 2-Methyl-1-hydroxybutyl-ThPP + Enzyme N6-(lipoyl)lysine <=> [Dihydrolipoyllysine-residue (2-methylpropanoyl)transferase] S-(2-methylbutanoyl)dihydrolipoyllysine + Thiamin diphosphate (R07604, EC 1.2.4.4). Catalysed by 2-oxoisovalerate dehydrogenase E1 component subunit alpha: BckdhA; 2-oxoisovalerate dehydrogenase E1 component subunit beta: BckdhB.
  (S)-2-Methylbutanoyl-CoA => 2-Methylbut-2-enoyl-CoA. (S)-2-Methylbutanoyl-CoA + Acceptor <=> 2-Methylbut-2-enoyl-CoA + Reduced acceptor (R03172, EC 1.3.8.1, 1.3.8.5, 1.3.8.7). Catalysed by butyryl-CoA dehydrogenase: 120414588, 120424394, 120424395; acyl-CoA dehydrogenase: Mcad; short-chain 2-methylacyl-CoA dehydrogenase: 120428341.
  2-Methylbut-2-enoyl-CoA => (2S,3S)-3-Hydroxy-2-methylbutanoyl-CoA. (2S,3S)-3-Hydroxy-2-methylbutanoyl-CoA <=> 2-Methylbut-2-enoyl-CoA + H2O (R04204, EC 4.2.1.17). Catalysed by enoyl-CoA hydratase: Echs1 (128093113); enoyl-CoA hydratase / long-chain 3-hydroxyacyl-CoA dehydrogenase: Mtpalpha (120413536).
  (2S,3S)-3-Hydroxy-2-methylbutanoyl-CoA <=> 2-Methylacetoacetyl-CoA. (2S,3S)-3-Hydroxy-2-methylbutanoyl-CoA + NAD+ <=> 2-Methylacetoacetyl-CoA + NADH + H+ (R04203, EC 1.1.1.178, 1.1.1.35). Catalysed by 3-hydroxyacyl-CoA dehydrogenase: 120416727, 120416728, 128092763, 128092896; 3-hydroxyacyl-CoA dehydrogenase / 3-hydroxy-2-methylbutyryl-CoA dehydrogenase: 120420167, 120420202.
  2-Methylacetoacetyl-CoA => Propanoyl-CoA + Acetyl-CoA. Propanoyl-CoA + Acetyl-CoA <=> CoA + 2-Methylacetoacetyl-CoA (R00927, EC 2.3.1.16). Catalysed by acetyl-CoA acyltransferase 2: yip2 (120424982); acetyl-CoA acyltransferase: Mtpbeta (120422673).
  Acetyl-CoA <=> Acetoacetyl-CoA. 2 Acetyl-CoA <=> CoA + Acetoacetyl-CoA (R00238, EC 2.3.1.16, 2.3.1.9). Catalysed by acetyl-CoA C-acetyltransferase: Acat1 (120421686), Acat2 (120413065); acetyl-CoA acyltransferase 2: yip2; acetyl-CoA acyltransferase: Mtpbeta.
  Acetyl-CoA + Acetoacetyl-CoA => (S)-3-Hydroxy-3-methylglutaryl-CoA. (S)-3-Hydroxy-3-methylglutaryl-CoA + CoA <=> Acetyl-CoA + H2O + Acetoacetyl-CoA (R01978, EC 2.3.3.10). Catalysed by hydroxymethylglutaryl-CoA synthase: 120430975.
  2-Methylpropanoyl-CoA => 2-Methylprop-2-enoyl-CoA. 2-Methylpropanoyl-CoA + Acceptor <=> 2-Methylprop-2-enoyl-CoA + Reduced acceptor (R02661, EC 1.3.8.1, 1.3.8.5, 1.3.8.7). Catalysed by butyryl-CoA dehydrogenase: 120414588, 120424394, 120424395; acyl-CoA dehydrogenase: Mcad; short-chain 2-methylacyl-CoA dehydrogenase: 120428341.
  2-Methylprop-2-enoyl-CoA => (S)-3-Hydroxyisobutyryl-CoA. 2-Methylprop-2-enoyl-CoA + H2O <=> (S)-3-Hydroxyisobutyryl-CoA (R04224, EC 4.2.1.17). Catalysed by enoyl-CoA hydratase: Echs1; enoyl-CoA hydratase / long-chain 3-hydroxyacyl-CoA dehydrogenase: Mtpalpha.
  (S)-3-Hydroxyisobutyryl-CoA => (S)-3-Hydroxyisobutyrate. (S)-3-Hydroxyisobutyryl-CoA + H2O <=> CoA + (S)-3-Hydroxyisobutyrate (R05064, EC 3.1.2.4). Catalysed by 3-hydroxyisobutyryl-CoA hydrolase: Hibch (120426735).
  (S)-3-Hydroxyisobutyrate <=> (S)-Methylmalonate semialdehyde. (S)-3-Hydroxyisobutyrate + NAD+ <=> (S)-Methylmalonate semialdehyde + NADH + H+ (R05066, EC 1.1.1.31). Catalysed by 3-hydroxyisobutyrate/3-hydroxypropionate dehydrogenase: 120413202.
  (S)-Methylmalonate semialdehyde => Methylmalonate. (S)-Methylmalonate semialdehyde + NAD+ + H2O <=> Methylmalonate + NADH + H+ (R03869, EC 1.2.1.3). Catalysed by aldehyde dehydrogenase (NAD+): Aldh-III (120417456), 120418640, 120427860, Aldh (120430572); aldehyde dehydrogenase family 7 member A1: Aldh7A1 (120429236).
  Methylmalonate => (R)-Methylmalonyl-CoA. Methylmalonate + CoA + ATP <=> (R)-Methylmalonyl-CoA + AMP + Diphosphate (R03383, EC 6.2.1.-). Catalysed by malonyl-CoA/methylmalonyl-CoA synthetase: Acsf3 (128092894).
  3-Methylcrotonyl-CoA <=> 3-Hydroxyisovaleryl-CoA. 3-Hydroxyisovaleryl-CoA <=> 3-Methylcrotonyl-CoA + H2O (R04137, EC 4.2.1.17). Catalysed by enoyl-CoA hydratase: Echs1; enoyl-CoA hydratase / long-chain 3-hydroxyacyl-CoA dehydrogenase: Mtpalpha.
  Acetoacetate <=> Acetoacetyl-CoA. Succinyl-CoA + Acetoacetate <=> Succinate + Acetoacetyl-CoA (R00410, EC 2.8.3.5). Catalysed by 3-oxoacid CoA-transferase: SCOT (120420566).
  L-Valine <=> 3-Methyl-2-oxobutanoic acid. L-Valine + 2-Oxoglutarate <=> 3-Methyl-2-oxobutanoic acid + L-Glutamate (R01214, EC 2.6.1.42). Catalysed by branched-chain amino acid aminotransferase: Bcat.
  (R)-3-Amino-2-methylpropanoate <=> 2-Methyl-3-oxopropanoate. (R)-3-Amino-2-methylpropanoate + Pyruvate <=> 2-Methyl-3-oxopropanoate + L-Alanine (R02050, EC 2.6.1.40). Catalysed by alanine-glyoxylate transaminase / (R)-3-amino-2-methylpropionate-pyruvate transaminase: 120422215.
  2-Methyl-3-oxopropanoate => Propanoyl-CoA. 2-Methyl-3-oxopropanoate + CoA + NAD+ <=> Propanoyl-CoA + CO2 + NADH + H+ (R00922, EC 1.2.1.27). Catalysed by malonate-semialdehyde dehydrogenase (acetylating) / methylmalonate-semialdehyde dehydrogenase: 120426561.
  L-Isoleucine <=> (S)-3-Methyl-2-oxopentanoic acid. L-Isoleucine + 2-Oxoglutarate <=> (S)-3-Methyl-2-oxopentanoic acid + L-Glutamate (R02199, EC 2.6.1.42). Catalysed by branched-chain amino acid aminotransferase: Bcat.
  L-3-Aminoisobutanoate <=> (S)-Methylmalonate semialdehyde. L-3-Aminoisobutanoate + 2-Oxoglutarate <=> (S)-Methylmalonate semialdehyde + L-Glutamate (R04188, EC 2.6.1.22). Catalysed by 4-aminobutyrate aminotransferase / (S)-3-amino-2-methylpropionate transaminase: Gabat (120418921).
